Organism: Corchorus capsularis
Source: CcapsularisCyc enzyme list, placed on PMN pathways by enzyme name (computationally predicted pathway/genome database)

Reactions in order:
1. GTP + H2O => H+ + formate + 7,8-dihydroneopterin 3'-triphosphate (EC 3.5.4.16)
   enzyme: GTP cyclohydrolase I, encoded by CCACVL1_21322
2. 7,8-dihydroneopterin 3'-triphosphate + H2O => H+ + 7,8-dihydroneopterin 3'-phosphate + diphosphate (EC 3.6.1.67)
   enzyme: dihydroneopterin triphosphate diphosphatase, encoded by CCACVL1_07487
3. 7,8-dihydroneopterin 3'-phosphate + H2O => D-erythro-7,8-dihydroneopterin + phosphate (EC 3.6.1)
   no enzyme is linked to this step in the database
4. D-erythro-7,8-dihydroneopterin => glycolaldehyde + 6-(hydroxymethyl)-7,8-dihydropterin (EC 4.1.2.25)
   enzyme: dihydroneopterin aldolase, encoded by CCACVL1_19619
5. 6-(hydroxymethyl)-7,8-dihydropterin + ATP => H+ + (7,8-dihydropterin-6-yl)methyl diphosphate + AMP (EC 2.7.6.3)
   enzyme: 2-amino-4-hydroxy-6-hydroxymethyldihydropteridine diphosphokinase, encoded by CCACVL1_06463

Genes (4): CCACVL1_21322, CCACVL1_07487, CCACVL1_19619, CCACVL1_06463

The pathway described above is: 6-hydroxymethyl-dihydropterin diphosphate biosynthesis I

Identifier: PWY-6147
Pathway class: 6-Hydroxymethyl-Dihydropterin Diphosphate Biosynthesis
Evidence in the reference record: experimental

Summary (from the reference record of this pathway):
6-hydroxymethyl-dihydropterin diphosphate is the pterin precursor for the biosynthesis of several important cofactors, including tetrahydrofolate, methanopterin and sarcinapterin. This pterin is synthesized from GTP in a pathway that starts with GTP cyclohydrolase I, which converts GTP into 7,8-dihydroneopterin triphosphate. The triphosphate motif is removed by process that is still not completely understood, and the resulting 7,8-dihydro-D-neopterin is converted to 6-hydroxymethyl-7,8-dihydropterin by dihydroneopterin aldolase (FolB). In plants the pterin moiety is formed from GTP in the cytosol.
